A KEGG organism pathway
Organism: Antarctobacter heliothermus (Prokaryotes > Bacteria > Alphaproteobacteria > Antarctobacter)
Genes are placed on KEGG's reference pathway by orthology. The organism may not use every step.

[Genes]
  ANTHELSMS3_01579: 3-ketoacyl-ACP reductase [K00076; EC 1.1.1.159]

Name of this pathway: Secondary bile acid biosynthesis - Antarctobacter heliothermus
KEGG pathway aht00121
Class: Metabolism > Lipid metabolism
